A KEGG organism pathway
Organism: Tessaracoccus flavescens (Prokaryotes > Bacteria > Actinomycetota > Tessaracoccus)
Genes are placed on KEGG's reference pathway by orthology. The organism may not use every step.

Interactions and regulation (reference wiring, genes placed by orthology):
* Key: -> activation, -| inhibition, => induced expression, =| repressed expression, --- binding, -+- dissociation, ..> indirect effect, -/- lost interaction, ... state change.
* BW733_15100 [ptsI] -> BW733_11875 [fruB] (phosphorylation)
* D-Glucose is linked to BW733_10910 [crr]/BW733_16965 [crr] (relation type not given)
* BW733_10910 [crr]/BW733_16965 [crr] is linked to D-Glucose 6-phosphate (relation type not given)
* BW733_07135 [fruK] is linked to beta-D-Fructose 1,6-bisphosphate (relation type not given)
* Maltose/D-Glucose is linked to BW733_10910 [crr]/BW733_16965 [crr] (relation type not given)
* BW733_10910 [crr]/BW733_16965 [crr] is linked to Maltose 6'-phosphate/D-Glucose 6-phosphate (relation type not given)
* Sucrose is linked to BW733_01605 [scrA] (relation type not given)
* BW733_01605 [scrA] is linked to Sucrose 6-phosphate (relation type not given)
* Arbutin/Salicin is linked to BW733_11880 [bglF] (relation type not given)
* BW733_11880 [bglF] is linked to Arbutin 6-phosphate/Salicin 6-phosphate (relation type not given)
* Arbutin/Salicin/Cellobiose is linked to BW733_10910 [crr]/BW733_16965 [crr] (relation type not given)
* BW733_10910 [crr]/BW733_16965 [crr] is linked to Arbutin 6-phosphate/Salicin 6-phosphate/6-Phospho-beta-D-glucosyl-(1,4)-D-glucose (relation type not given)
* alpha,alpha-Trehalose is linked to BW733_10910 [crr]/BW733_16965 [crr] (relation type not given)
* BW733_10910 [crr]/BW733_16965 [crr] is linked to alpha,alpha'-Trehalose 6-phosphate (relation type not given)
* N-Acetylmuramate is linked to BW733_10910 [crr]/BW733_16965 [crr] (relation type not given)
* BW733_10910 [crr]/BW733_16965 [crr] is linked to N-Acetylmuramic acid 6-phosphate (relation type not given)
* Mannitol is linked to BW733_15090 [mtlA]/BW733_15085 [mtlA] (relation type not given)
* BW733_15090 [mtlA]/BW733_15085 [mtlA] is linked to D-Mannitol 1-phosphate (relation type not given)

Genes:
* BW733_15100: phosphoenolpyruvate--protein phosphotransferase [K08483; EC 2.7.3.9]
* BW733_10910: PTS glucose transporter subunit IIA [K02777; EC 2.7.1.-]
* BW733_16965: hypothetical protein [K02777; EC 2.7.1.-]
* BW733_01605: PTS tagatose transporter subunit IIABC [K02810; EC 2.7.1.211]
* BW733_11880: PTS sugar transporter subunit IIABC [K02757; EC 2.7.1.-]
* BW733_15090: hypothetical protein [K02800; EC 2.7.1.197]
* BW733_15085: hypothetical protein [K02800; EC 2.7.1.197]
* BW733_11875: phosphoenolpyruvate--protein phosphotransferase [K23993; EC 2.7.3.9, 2.7.1.202]
* BW733_07135: hypothetical protein [K00882; EC 2.7.1.56]

The pathway described above: Phosphotransferase system (PTS) - Tessaracoccus flavescens
KEGG pathway tfa02060
Class: Environmental Information Processing > Membrane transport

The phosphoenolpyruvate (PEP)-dependent phosphotransferase system (PTS) is a major mechanism used by bacteria for uptake of carbohydrates, particularly hexoses, hexitols, and disaccharides, where the source of energy is from PEP. The PTS consists of two general components, enzyme I (EI) and histidine phosphocarrier protein (HPr), and of membrane-bound sugar specific permeases (enzymes II). Each enzyme II (EII) complex consists of one or two hydrophobic integral membrane domains (domains C and D) and two hydrophilic domains (domains A and B). EII complexes may exist as distinct proteins or as a single multidomain protein. The PTS catalyzes the uptake of carbohydrates and their conversion into their respective phosphoesters during transport. There are four successive phosphoryl transfers in the PTS. Initial autophosphorylation of EI, using PEP as a substrate, is followed by transfer of the phosphoryl group from EI to HPr. EIIA catalyzes the self-phosphoryl transfer from HPr after which the phosphoryl group is transferred to histidine or cysteine residues of EIIB. The sugar is transported through the membrane-bound EIIC and is phosphorylated by the appropriate sugar-specific EIIB.
